MapMan bin: Nutrient uptake > nitrogen assimilation > aspartate aminotransferase
Species: Tarenaya hassleriana
Database: MapMan bin assignment (PLAZA 5.0)
Identifier: 25.1.6
Parent bin: Nutrient uptake > nitrogen assimilation

Genes assigned to this bin (5):
- THA.LOC104799079
- THA.LOC104799572
- THA.LOC104800835
- THA.LOC104804501
- THA.LOC104808487
